16bestgem Pythium ultimum: chitin degradation I (archaea)
Organism: Globisporangium ultimum
4 reactions and 20 genes.

- chitin + H2O -> 2 a chitodextrin in the cytosol. (1->4)-2-acetamido-2-deoxy-beta-D-glucan glycanohydrolase, encoded by (PYU1_T012379) or (PYU1_T006513) or (PYU1_T006015) or (PYU1_T013038) or (PYU1_T009543) or (PYU1_T004306) or (PYU1_T012512 and PYU1_T001170 and PYU1_T012511 and PYU1_T012509 and PYU1_T000192 and PYU1_T012510 and PYU1_T012508 and PYU1_T012513) or (PYU1_T004772 and PYU1_T001155).
- a chitodextrin + H2O -> N,N'-diacetylchitobiose in the cytosol. RXN-12309, encoded by PYU1_T004772 and PYU1_T001155.
- α-D-glucosamine 6-phosphate + H2O <-> β-D-fructofuranose 6-phosphate + ammonium in the cytosol. 2-amino-2-deoxy-D-glucose-6-phosphate aminohydrolase (ketol isomerizing), encoded by (PYU1_T006900) or (PYU1_T006899).
- D-glucosamine + ADP -> D-glucosamine 6-phosphate + AMP + H+ in the cytosol. ADP-dependent N-acetyl-D-glucosamine kinase, encoded by (PYU1_T001196) or (PYU1_T003823).